Cornified envelope formation - Plasmodium malariae
KEGG pathway pmal04382
Organism: Plasmodium malariae (Eukaryotes > Protists > Alveolates > Apicomplexans)
The steps and any description are KEGG's general ones. This genome's genes are matched to them by orthology.
Class: Organismal Systems > Development and regeneration

Genes
  PMUG01_11056900: long chain polyunsaturated fatty acid elongation enzyme, putative [K10249; EC 2.3.1.199]
  PMUG01_03019500: conserved Plasmodium protein, unknown function [K04708; EC 1.1.1.102]
  PMUG01_07036900: protein phosphatase-beta, putative [K04382; EC 3.1.3.16]
  PMUG01_11029600: phosphatase 2A regulatory subunit-related protein, putative [K11583]
